Arginine biosynthesis in Kaistia 32K

Genome GCF_016629525.1 (Alphaproteobacteria); 11 of 12 orthologous groups present.

- ArgA, N-acetylglutamate synthase (COG1246; EC 2.3.1.1): K32_RS01735 (WP_201402372.1, 209 aa), K32_RS24985 (WP_244669597.1, 149 aa), K32_RS24990 (WP_244669599.1, 348 aa)
- ArgJ, Glutamate N-acetyltransferase (ornithine transacetylase) (COG1364; EC 2.3.1.1;EC 2.3.1.35): K32_RS18550 (WP_201400931.1, 410 aa)
- ArgB, N-acetylglutamate kinase (COG0548; EC 2.7.2.8): K32_RS24020 (WP_201401892.1, 300 aa)
- ArgC, N-acetyl-gamma-glutamylphosphate reductase (COG0002; EC 1.2.1.38): K32_RS10970 (WP_201404040.1, 316 aa)
- ArgD, Acetylornithine aminotransferase (COG4992; EC 2.6.1.11;EC 2.6.1.17): K32_RS01285 (WP_201402290.1, 410 aa)
- ArgE, Acetylornithine deacetylase (COG0624; EC 3.5.1.16): K32_RS01180 (WP_201402272.1, 416 aa), K32_RS04780 (WP_201402939.1, 430 aa), K32_RS06750 (WP_201403279.1, 465 aa), K32_RS08060 (WP_201403518.1, 427 aa), K32_RS10740 (WP_201403998.1, 405 aa), K32_RS10745 (WP_201403999.1, 424 aa), K32_RS17950 (WP_201400827.1, 382 aa), K32_RS23840 (WP_201401861.1, 418 aa), K32_RS24000 (WP_201401888.1, 384 aa)
- CarA, Carbamoylphosphate synthase small subunit (COG0505; EC 6.3.5.5): K32_RS15765 (WP_201400430.1, 414 aa)
- CarB, Carbamoylphosphate synthase large subunit (COG0458; EC 6.3.5.5): K32_RS12535 (WP_201399863.1, 321 aa), K32_RS15820 (WP_201400441.1, 1104 aa)
- ArgF, Ornithine carbamoyltransferase (COG0078; EC 2.1.3.3): K32_RS01290 (WP_201402291.1, 307 aa)
- ArgG, Argininosuccinate synthase (COG0137; EC 6.3.4.5): K32_RS23755 (WP_201401846.1, 404 aa)
- ArgH, Argininosuccinate lyase (COG0165; EC 4.3.2.1): K32_RS19610 (WP_201401119.1, 464 aa)
Not found in this genome: ArgD (COG0160)
